A KEGG organism pathway
Organism: Streptomyces chengbuensis (Prokaryotes > Bacteria > Actinomycetota > Streptomyces)
The steps and any description are KEGG's general ones. This genome's genes are matched to them by orthology.

## Reaction sequence 1
Step 1: Pyruvate + Thiamin diphosphate => 2-(alpha-Hydroxyethyl)thiamine diphosphate. Pyruvate + Thiamin diphosphate <=> 2-(alpha-Hydroxyethyl)thiamine diphosphate + CO2 (R00014, EC 1.2.4.1). Catalysed by pyruvate dehydrogenase E1 component subunit alpha: pdhA (QRN89_01220); pyruvate dehydrogenase E1 component subunit beta: QRN89_01225; pyruvate dehydrogenase E1 component: aceE (QRN89_09160), aceE (QRN89_10795), aceE (QRN89_33410).
Step 2: 2-(alpha-Hydroxyethyl)thiamine diphosphate + Enzyme N6-(lipoyl)lysine <=> [Dihydrolipoyllysine-residue acetyltransferase] S-acetyldihydrolipoyllysine + Thiamin diphosphate (R03270, EC 1.2.4.1). Catalysed by pyruvate dehydrogenase E1 component subunit alpha: pdhA; pyruvate dehydrogenase E1 component subunit beta: QRN89_01225; pyruvate dehydrogenase E1 component: aceE.
Step 3: [Dihydrolipoyllysine-residue acetyltransferase] S-acetyldihydrolipoyllysine => Acetyl-CoA + Enzyme N6-(dihydrolipoyl)lysine. Acetyl-CoA + Enzyme N6-(dihydrolipoyl)lysine <=> CoA + [Dihydrolipoyllysine-residue acetyltransferase] S-acetyldihydrolipoyllysine (R02569, EC 2.3.1.12). Catalysed by pyruvate dehydrogenase E2 component (dihydrolipoyllysine-residue acetyltransferase): QRN89_01230, sucB (QRN89_09150).
- Alternative to steps 1-3: Pyruvate => Acetyl-CoA. Pyruvate + CoA + NAD+ <=> Acetyl-CoA + CO2 + NADH + H+ (R00209, EC 1.2.1.104). Catalysed by pyruvate dehydrogenase E1 component subunit alpha: pdhA; pyruvate dehydrogenase E1 component subunit beta: QRN89_01225; pyruvate dehydrogenase E1 component: aceE; dihydrolipoyl dehydrogenase: lpdA (QRN89_09145); pyruvate dehydrogenase E2 component (dihydrolipoyllysine-residue acetyltransferase): QRN89_01230, sucB.
Step 4: Enzyme N6-(dihydrolipoyl)lysine <=> Enzyme N6-(lipoyl)lysine. Enzyme N6-(dihydrolipoyl)lysine + NAD+ <=> Enzyme N6-(lipoyl)lysine + NADH + H+ (R07618, EC 1.8.1.4). Catalysed by dihydrolipoyl dehydrogenase: lpdA.

## Reaction sequence 2
Step 1: Octanoyl-[acp] => [Lipoyl-carrier protein E2]-N6-octanoyl-L-lysine. Octanoyl-[acp] + Lipoyl-carrier protein E2 <=> [Lipoyl-carrier protein E2]-N6-octanoyl-L-lysine + Acyl-carrier protein (R12427, EC 2.3.1.181). Catalysed by lipoyl(octanoyl) transferase: lipB (QRN89_09205).
Step 2: [Lipoyl-carrier protein E2]-N6-octanoyl-L-lysine => Enzyme N6-(dihydrolipoyl)lysine. [Lipoyl-carrier protein E2]-N6-octanoyl-L-lysine + [Fe-S] cluster scaffold protein carrying a [4Fe-4S]2+ cluster + 2 S-Adenosyl-L-methionine + 2 Reduced [2Fe-2S] ferredoxin + 8 H+ <=> Enzyme N6-(dihydrolipoyl)lysine + [Fe-S] cluster scaffold protein + 2 Hydrogen sulfide + 4 Fe2+ + 2 L-Methionine + 2 5'-Deoxyadenosine + 2 Oxidized [2Fe-2S] ferredoxin (R12423, EC 2.8.1.8). Catalysed by lipoyl synthase: lipA (QRN89_09210).
Step 3: From the substrate of step 1: Octanoyl-[acp] => [Glycine cleavage system H]-N6-octanoyl-L-lysine. Octanoyl-[acp] + Glycine cleavage system H <=> [Glycine cleavage system H]-N6-octanoyl-L-lysine + Acyl-carrier protein (R12428, EC 2.3.1.181). Catalysed by lipoyl(octanoyl) transferase: lipB.
Step 4: [Glycine cleavage system H]-N6-octanoyl-L-lysine => Dihydrolipoylprotein. [Glycine cleavage system H]-N6-octanoyl-L-lysine + [Fe-S] cluster scaffold protein carrying a [4Fe-4S]2+ cluster + 2 S-Adenosyl-L-methionine + 2 Reduced [2Fe-2S] ferredoxin + 8 H+ <=> Dihydrolipoylprotein + [Fe-S] cluster scaffold protein + 2 Hydrogen sulfide + 4 Fe2+ + 2 L-Methionine + 2 5'-Deoxyadenosine + 2 Oxidized [2Fe-2S] ferredoxin (R12424, EC 2.8.1.8). Catalysed by lipoyl synthase: lipA.

## Reaction sequence 3
Step 1: Glycine + Lipoylprotein <=> [Protein]-S8-aminomethyldihydrolipoyllysine + CO2 (R03425, EC 1.4.4.2). Catalysed by glycine cleavage system P protein (glycine dehydrogenase): gcvP (QRN89_04920).
Step 2: [Protein]-S8-aminomethyldihydrolipoyllysine + Tetrahydrofolate <=> Dihydrolipoylprotein + 5,10-Methylenetetrahydrofolate + Ammonia (R04125, EC 2.1.2.10). Catalysed by glycine cleavage system T protein (aminomethyltransferase): gcvT (QRN89_24445).
Step 3: Dihydrolipoylprotein <=> Lipoylprotein. Dihydrolipoylprotein + NAD+ <=> Lipoylprotein + NADH + H+ (R03815, EC 1.8.1.4). Catalysed by dihydrolipoyl dehydrogenase: lpdA.
Step 4: From the substrate of step 2: Glycine + Tetrahydrofolate => Ammonia + 5,10-Methylenetetrahydrofolate. Glycine + Tetrahydrofolate + NAD+ <=> 5,10-Methylenetetrahydrofolate + Ammonia + CO2 + NADH + H+ (R01221, EC 1.4.1.27). Catalysed by glycine cleavage system P protein (glycine dehydrogenase): gcvP; dihydrolipoyl dehydrogenase: lpdA; glycine cleavage system T protein (aminomethyltransferase): gcvT; glycine cleavage system H protein: gcvH (QRN89_24440).

## Further reactions
- Links Enzyme N6-(dihydrolipoyl)lysine + 2-Methylpropanoyl-CoA and [Dihydrolipoyllysine-residue (2-methylpropanoyl)transferase] S-(2-methylpropanoyl)dihydrolipoyllysine. 2-Methylpropanoyl-CoA + Enzyme N6-(dihydrolipoyl)lysine <=> CoA + [Dihydrolipoyllysine-residue (2-methylpropanoyl)transferase] S-(2-methylpropanoyl)dihydrolipoyllysine (R02662, EC 2.3.1.168). Catalysed by 2-oxoisovalerate dehydrogenase E2 component (dihydrolipoyl transacylase): QRN89_17970, QRN89_18055.
- Links Enzyme N6-(dihydrolipoyl)lysine + (S)-2-Methylbutanoyl-CoA and [Dihydrolipoyllysine-residue (2-methylpropanoyl)transferase] S-(2-methylbutanoyl)dihydrolipoyllysine. (S)-2-Methylbutanoyl-CoA + Enzyme N6-(dihydrolipoyl)lysine <=> CoA + [Dihydrolipoyllysine-residue (2-methylpropanoyl)transferase] S-(2-methylbutanoyl)dihydrolipoyllysine (R03174, EC 2.3.1.168). Catalysed by 2-oxoisovalerate dehydrogenase E2 component (dihydrolipoyl transacylase): QRN89_17970, QRN89_18055.
- Links Enzyme N6-(dihydrolipoyl)lysine + 3-Methylbutanoyl-CoA and [Dihydrolipoyllysine-residue (2-methylpropanoyl)transferase] S-(3-methylbutanoyl)dihydrolipoyllysine. 3-Methylbutanoyl-CoA + Enzyme N6-(dihydrolipoyl)lysine <=> CoA + [Dihydrolipoyllysine-residue (2-methylpropanoyl)transferase] S-(3-methylbutanoyl)dihydrolipoyllysine (R04097, EC 2.3.1.168). Catalysed by 2-oxoisovalerate dehydrogenase E2 component (dihydrolipoyl transacylase): QRN89_17970, QRN89_18055.
- 2-Oxoglutarate + Thiamin diphosphate => 3-Carboxy-1-hydroxypropyl-ThPP. 2-Oxoglutarate + Thiamin diphosphate <=> 3-Carboxy-1-hydroxypropyl-ThPP + CO2 (R00621, EC 1.2.4.2). Catalysed by multifunctional 2-oxoglutarate metabolism enzyme: QRN89_23345.
- 3-Carboxy-1-hydroxypropyl-ThPP + Enzyme N6-(lipoyl)lysine <=> [Dihydrolipoyllysine-residue succinyltransferase] S-succinyldihydrolipoyllysine + Thiamin diphosphate (R03316, EC 1.2.4.2). Catalysed by multifunctional 2-oxoglutarate metabolism enzyme: QRN89_23345.
- Links Thiamin diphosphate + 3-Methyl-2-oxobutanoic acid and 2-Methyl-1-hydroxypropyl-ThPP. 3-Methyl-2-oxobutanoic acid + Thiamin diphosphate <=> 2-Methyl-1-hydroxypropyl-ThPP + CO2 (R07599, EC 1.2.4.4). Catalysed by 2-oxoisovalerate dehydrogenase E1 component subunit alpha: pdhA (QRN89_17960), pdhA (QRN89_18045); 2-oxoisovalerate dehydrogenase E1 component subunit beta: QRN89_17965, QRN89_18050.
- Links 2-Methyl-1-hydroxypropyl-ThPP + Enzyme N6-(lipoyl)lysine and Thiamin diphosphate + [Dihydrolipoyllysine-residue (2-methylpropanoyl)transferase] S-(2-methylpropanoyl)dihydrolipoyllysine. 2-Methyl-1-hydroxypropyl-ThPP + Enzyme N6-(lipoyl)lysine <=> [Dihydrolipoyllysine-residue (2-methylpropanoyl)transferase] S-(2-methylpropanoyl)dihydrolipoyllysine + Thiamin diphosphate (R07600, EC 1.2.4.4). Catalysed by 2-oxoisovalerate dehydrogenase E1 component subunit alpha: pdhA; 2-oxoisovalerate dehydrogenase E1 component subunit beta: QRN89_17965, QRN89_18050.
- Links Thiamin diphosphate + 4-Methyl-2-oxopentanoate and 3-Methyl-1-hydroxybutyl-ThPP. 4-Methyl-2-oxopentanoate + Thiamin diphosphate <=> 3-Methyl-1-hydroxybutyl-ThPP + CO2 (R07601, EC 1.2.4.4). Catalysed by 2-oxoisovalerate dehydrogenase E1 component subunit alpha: pdhA; 2-oxoisovalerate dehydrogenase E1 component subunit beta: QRN89_17965, QRN89_18050.
- Links 3-Methyl-1-hydroxybutyl-ThPP + Enzyme N6-(lipoyl)lysine and Thiamin diphosphate + [Dihydrolipoyllysine-residue (2-methylpropanoyl)transferase] S-(3-methylbutanoyl)dihydrolipoyllysine. 3-Methyl-1-hydroxybutyl-ThPP + Enzyme N6-(lipoyl)lysine <=> [Dihydrolipoyllysine-residue (2-methylpropanoyl)transferase] S-(3-methylbutanoyl)dihydrolipoyllysine + Thiamin diphosphate (R07602, EC 1.2.4.4). Catalysed by 2-oxoisovalerate dehydrogenase E1 component subunit alpha: pdhA; 2-oxoisovalerate dehydrogenase E1 component subunit beta: QRN89_17965, QRN89_18050.
- Links Thiamin diphosphate + (S)-3-Methyl-2-oxopentanoic acid and 2-Methyl-1-hydroxybutyl-ThPP. (S)-3-Methyl-2-oxopentanoic acid + Thiamin diphosphate <=> 2-Methyl-1-hydroxybutyl-ThPP + CO2 (R07603, EC 1.2.4.4). Catalysed by 2-oxoisovalerate dehydrogenase E1 component subunit alpha: pdhA; 2-oxoisovalerate dehydrogenase E1 component subunit beta: QRN89_17965, QRN89_18050.
- Links 2-Methyl-1-hydroxybutyl-ThPP + Enzyme N6-(lipoyl)lysine and Thiamin diphosphate + [Dihydrolipoyllysine-residue (2-methylpropanoyl)transferase] S-(2-methylbutanoyl)dihydrolipoyllysine. 2-Methyl-1-hydroxybutyl-ThPP + Enzyme N6-(lipoyl)lysine <=> [Dihydrolipoyllysine-residue (2-methylpropanoyl)transferase] S-(2-methylbutanoyl)dihydrolipoyllysine + Thiamin diphosphate (R07604, EC 1.2.4.4). Catalysed by 2-oxoisovalerate dehydrogenase E1 component subunit alpha: pdhA; 2-oxoisovalerate dehydrogenase E1 component subunit beta: QRN89_17965, QRN89_18050.
- [Dihydrolipoyllysine-residue succinyltransferase] S-succinyldihydrolipoyllysine => Succinyl-CoA + Enzyme N6-(dihydrolipoyl)lysine. Succinyl-CoA + Enzyme N6-(dihydrolipoyl)lysine <=> CoA + [Dihydrolipoyllysine-residue succinyltransferase] S-succinyldihydrolipoyllysine (R02570, EC 2.3.1.61). Catalysed by multifunctional 2-oxoglutarate metabolism enzyme: QRN89_23345.

This pathway is Lipoic acid metabolism - Streptomyces chengbuensis.
KEGG pathway sche00785
Class: Metabolism > Metabolism of cofactors and vitamins

## Modules complete in this genome
- Glycine cleavage system (M00621)
- Pyruvate oxidation, pyruvate => acetyl-CoA (M00307)
- Lipoic acid biosynthesis, plants and bacteria, octanoyl-ACP => dihydrolipoyl-E2/H (M00881)
